Organism: Davidia involucrata
Source: MapMan bin assignment (PLAZA 5.0)

Genes assigned to this bin (2):
- Dinv37691
- Dinv39008

MapMan bin: Lipid metabolism > glycerolipid biosynthesis > phosphatidylcholine > acyl-CoA:lysophosphatidylcholine acyltransferase
Identifier: 5.2.5.6
Parent bin: Lipid metabolism > glycerolipid biosynthesis > phosphatidylcholine
